# Lipoic acid metabolism - Aquitalea sp. USM4
KEGG pathway aqs00785
Organism: Aquitalea sp. USM4 (Prokaryotes > Bacteria > Betaproteobacteria > Aquitalea)
Genes are placed on KEGG's reference pathway by orthology. The organism may not use every step.
Class: Metabolism > Metabolism of cofactors and vitamins

Pyruvate oxidation, pyruvate => acetyl-CoA (module M00307, complete in this genome)
Step 1: Pyruvate + Thiamin diphosphate => 2-(alpha-Hydroxyethyl)thiamine diphosphate. Pyruvate + Thiamin diphosphate <=> 2-(alpha-Hydroxyethyl)thiamine diphosphate + CO2 (R00014, EC 1.2.4.1). Catalysed by pyruvate dehydrogenase E1 component: aceE (DKK66_08550).
Step 2: 2-(alpha-Hydroxyethyl)thiamine diphosphate + Enzyme N6-(lipoyl)lysine <=> [Dihydrolipoyllysine-residue acetyltransferase] S-acetyldihydrolipoyllysine + Thiamin diphosphate (R03270, EC 1.2.4.1). Catalysed by pyruvate dehydrogenase E1 component: aceE.
Step 3: [Dihydrolipoyllysine-residue acetyltransferase] S-acetyldihydrolipoyllysine => Acetyl-CoA + Enzyme N6-(dihydrolipoyl)lysine. Acetyl-CoA + Enzyme N6-(dihydrolipoyl)lysine <=> CoA + [Dihydrolipoyllysine-residue acetyltransferase] S-acetyldihydrolipoyllysine (R02569, EC 2.3.1.12). Catalysed by pyruvate dehydrogenase E2 component (dihydrolipoyllysine-residue acetyltransferase): aceF (DKK66_08555).
* Alternative to steps 1-3: Pyruvate => Acetyl-CoA. Pyruvate + CoA + NAD+ <=> Acetyl-CoA + CO2 + NADH + H+ (R00209, EC 1.2.1.104). Catalysed by pyruvate dehydrogenase E1 component: aceE; dihydrolipoyl dehydrogenase: lpdA (DKK66_03075), lpdA (DKK66_08560); pyruvate dehydrogenase E2 component (dihydrolipoyllysine-residue acetyltransferase): aceF.
Step 4: Enzyme N6-(dihydrolipoyl)lysine <=> Enzyme N6-(lipoyl)lysine. Enzyme N6-(dihydrolipoyl)lysine + NAD+ <=> Enzyme N6-(lipoyl)lysine + NADH + H+ (R07618, EC 1.8.1.4). Catalysed by dihydrolipoyl dehydrogenase: lpdA.

Lipoic acid biosynthesis, plants and bacteria, octanoyl-ACP => dihydrolipoyl-E2/H (module M00881, complete in this genome)
Step 1: Octanoyl-[acp] => [Lipoyl-carrier protein E2]-N6-octanoyl-L-lysine. Octanoyl-[acp] + Lipoyl-carrier protein E2 <=> [Lipoyl-carrier protein E2]-N6-octanoyl-L-lysine + Acyl-carrier protein (R12427, EC 2.3.1.181). Catalysed by lipoyl(octanoyl) transferase: DKK66_17645.
Step 2: [Lipoyl-carrier protein E2]-N6-octanoyl-L-lysine => Enzyme N6-(dihydrolipoyl)lysine. [Lipoyl-carrier protein E2]-N6-octanoyl-L-lysine + [Fe-S] cluster scaffold protein carrying a [4Fe-4S]2+ cluster + 2 S-Adenosyl-L-methionine + 2 Reduced [2Fe-2S] ferredoxin + 8 H+ <=> Enzyme N6-(dihydrolipoyl)lysine + [Fe-S] cluster scaffold protein + 2 Hydrogen sulfide + 4 Fe2+ + 2 L-Methionine + 2 5'-Deoxyadenosine + 2 Oxidized [2Fe-2S] ferredoxin (R12423, EC 2.8.1.8). Catalysed by lipoyl synthase: lipA (DKK66_17640).
Step 3: From the substrate of step 1: Octanoyl-[acp] => [Glycine cleavage system H]-N6-octanoyl-L-lysine. Octanoyl-[acp] + Glycine cleavage system H <=> [Glycine cleavage system H]-N6-octanoyl-L-lysine + Acyl-carrier protein (R12428, EC 2.3.1.181). Catalysed by lipoyl(octanoyl) transferase: DKK66_17645.
Step 4: [Glycine cleavage system H]-N6-octanoyl-L-lysine => Dihydrolipoylprotein. [Glycine cleavage system H]-N6-octanoyl-L-lysine + [Fe-S] cluster scaffold protein carrying a [4Fe-4S]2+ cluster + 2 S-Adenosyl-L-methionine + 2 Reduced [2Fe-2S] ferredoxin + 8 H+ <=> Dihydrolipoylprotein + [Fe-S] cluster scaffold protein + 2 Hydrogen sulfide + 4 Fe2+ + 2 L-Methionine + 2 5'-Deoxyadenosine + 2 Oxidized [2Fe-2S] ferredoxin (R12424, EC 2.8.1.8). Catalysed by lipoyl synthase: lipA.

Glycine cleavage system (module M00621, complete in this genome)
Step 1: Glycine + Lipoylprotein <=> [Protein]-S8-aminomethyldihydrolipoyllysine + CO2 (R03425, EC 1.4.4.2). Catalysed by glycine cleavage system P protein (glycine dehydrogenase): gcvP (DKK66_12695).
Step 2: [Protein]-S8-aminomethyldihydrolipoyllysine + Tetrahydrofolate <=> Dihydrolipoylprotein + 5,10-Methylenetetrahydrofolate + Ammonia (R04125, EC 2.1.2.10). Catalysed by glycine cleavage system T protein (aminomethyltransferase): gcvT (DKK66_12680).
Step 3: Dihydrolipoylprotein <=> Lipoylprotein. Dihydrolipoylprotein + NAD+ <=> Lipoylprotein + NADH + H+ (R03815, EC 1.8.1.4). Catalysed by dihydrolipoyl dehydrogenase: lpdA.
Step 4: From the substrate of step 2: Glycine + Tetrahydrofolate => Ammonia + 5,10-Methylenetetrahydrofolate. Glycine + Tetrahydrofolate + NAD+ <=> 5,10-Methylenetetrahydrofolate + Ammonia + CO2 + NADH + H+ (R01221, EC 1.4.1.27). Catalysed by glycine cleavage system P protein (glycine dehydrogenase): gcvP; dihydrolipoyl dehydrogenase: lpdA; glycine cleavage system T protein (aminomethyltransferase): gcvT; glycine cleavage system H protein: gcvH (DKK66_12685).

Further reactions
* 2-Oxoglutarate + Thiamin diphosphate => 3-Carboxy-1-hydroxypropyl-ThPP. 2-Oxoglutarate + Thiamin diphosphate <=> 3-Carboxy-1-hydroxypropyl-ThPP + CO2 (R00621, EC 1.2.4.2). Catalysed by 2-oxoglutarate dehydrogenase E1 component: sucA (DKK66_03090).
* 3-Carboxy-1-hydroxypropyl-ThPP + Enzyme N6-(lipoyl)lysine <=> [Dihydrolipoyllysine-residue succinyltransferase] S-succinyldihydrolipoyllysine + Thiamin diphosphate (R03316, EC 1.2.4.2). Catalysed by 2-oxoglutarate dehydrogenase E1 component: sucA.
* [Dihydrolipoyllysine-residue succinyltransferase] S-glutaryldihydrolipoyllysine => Enzyme N6-(dihydrolipoyl)lysine + Glutaryl-CoA. Glutaryl-CoA + Enzyme N6-(dihydrolipoyl)lysine <=> CoA + [Dihydrolipoyllysine-residue succinyltransferase] S-glutaryldihydrolipoyllysine (R02571, EC 2.3.1.61). Catalysed by 2-oxoglutarate dehydrogenase E2 component (dihydrolipoamide succinyltransferase): DKK66_03085.
* [Dihydrolipoyllysine-residue succinyltransferase] S-succinyldihydrolipoyllysine => Succinyl-CoA + Enzyme N6-(dihydrolipoyl)lysine. Succinyl-CoA + Enzyme N6-(dihydrolipoyl)lysine <=> CoA + [Dihydrolipoyllysine-residue succinyltransferase] S-succinyldihydrolipoyllysine (R02570, EC 2.3.1.61). Catalysed by 2-oxoglutarate dehydrogenase E2 component (dihydrolipoamide succinyltransferase): DKK66_03085.

Compounds on the reference map, across all species
CO2; Ammonia; Pyruvate; Acetyl-CoA; 2-Oxoglutarate; Glycine; Thiamin diphosphate; Succinyl-CoA; Tetrahydrofolate; 3-Methyl-2-oxobutanoic acid; 5,10-Methylenetetrahydrofolate; 4-Methyl-2-oxopentanoate; 2-Oxoadipate; Glutaryl-CoA; 2-Methylpropanoyl-CoA; (S)-3-Methyl-2-oxopentanoic acid; [Protein]-S8-aminomethyldihydrolipoyllysine; Octanoyl-CoA; Lipoylprotein; Dihydrolipoate; 3-Methylbutanoyl-CoA; Dihydrolipoylprotein; 2-(alpha-Hydroxyethyl)thiamine diphosphate; 3-Carboxy-1-hydroxypropyl-ThPP; Octanoyl-[acp]; [Dihydrolipoyllysine-residue succinyltransferase] S-glutaryldihydrolipoyllysine; Octanoic acid; Enzyme N6-(lipoyl)lysine; Enzyme N6-(dihydrolipoyl)lysine; 3-Methyl-1-hydroxybutyl-ThPP; [Dihydrolipoyllysine-residue (2-methylpropanoyl)transferase] S-(3-methylbutanoyl)dihydrolipoyllysine; 2-Methyl-1-hydroxypropyl-ThPP; [Dihydrolipoyllysine-residue (2-methylpropanoyl)transferase] S-(2-methylpropanoyl)dihydrolipoyllysine; 2-Methyl-1-hydroxybutyl-ThPP; [Dihydrolipoyllysine-residue (2-methylpropanoyl)transferase] S-(2-methylbutanoyl)dihydrolipoyllysine; (S)-2-Methylbutanoyl-CoA; Lipoyl-AMP; (R)-Lipoate; [Dihydrolipoyllysine-residue succinyltransferase] S-succinyldihydrolipoyllysine; [Dihydrolipoyllysine-residue acetyltransferase] S-acetyldihydrolipoyllysine; [Glycine cleavage system H]-N6-octanoyl-L-lysine; [Lipoyl-carrier protein E2]-N6-octanoyl-L-lysine; Dihydrolipoyl-AMP; 4-Carboxy-1-hydroxybutyryl-ThPP

Modules complete in this genome
* Glycine cleavage system (M00621)
* Pyruvate oxidation, pyruvate => acetyl-CoA (M00307)
* Lipoic acid biosynthesis, plants and bacteria, octanoyl-ACP => dihydrolipoyl-E2/H (M00881)

Related pathways
* Citrate cycle (TCA cycle); Fatty acid biosynthesis; Glycine, serine and threonine metabolism; Valine, leucine and isoleucine degradation; Lysine degradation; Pyruvate metabolism
